Organism: Lotus japonicus
Source: MapMan bin assignment (MapMan store resource 543)

Genes assigned to this bin (1):
- lotjagi1g1v0377800

MapMan bin: Cell division > asymmetric cell division > polarity scaffold protein (POLAR)
Identifier: 13.8.6
Parent bin: Cell division > asymmetric cell division
